A KEGG organism pathway
Organism: Nitrosopumilus cobalaminigenes (Prokaryotes > Archaea > Nitrososphaerota > Nitrosopumilus)
Genes are placed on KEGG's reference pathway by orthology. The organism may not use every step.

## Reactions
- trans-3-Chloro-2-propene-1-ol => trans-3-Chloroallyl aldehyde. trans-3-Chloro-2-propene-1-ol + NAD+ <=> trans-3-Chloroallyl aldehyde + NADH + H+ (R05233, EC 1.1.1.1). Catalysed by alcohol dehydrogenase: C5F47_08205; alcohol dehydrogenase, propanol-preferring: C5F47_02670, C5F47_06625.
- cis-3-Chloro-2-propene-1-ol => cis-3-Chloroallyl aldehyde. cis-3-Chloro-2-propene-1-ol + NAD+ <=> cis-3-Chloroallyl aldehyde + NADH + H+ (R05234, EC 1.1.1.1). Catalysed by alcohol dehydrogenase: C5F47_08205; alcohol dehydrogenase, propanol-preferring: C5F47_02670, C5F47_06625.

The pathway described above: Chloroalkane and chloroalkene degradation - Nitrosopumilus cobalaminigenes
KEGG pathway ncl00625
Class: Metabolism > Xenobiotics biodegradation and metabolism
